DNA replication in Actinokineospora bangkokensis

Class: Genetic information processing. Proteins placed by automatic annotation (unreviewed entries).

Member: ribonucleoside-diphosphate reductase (EC 1.17.4.1). Genes: BJP25_07485 (A0A1Q9LSV5), BJP25_07490 (A0A1Q9LT42)
  a 2'-deoxyribonucleoside 5'-diphosphate + [thioredoxin]-disulfide + H2O = a ribonucleoside 5'-diphosphate + [thioredoxin]-dithiol [RHEA:23252]
